Organism: Durio zibethinus
Source: MapMan bin assignment (PLAZA 5.0)

Regulatory component DCP1 (4):
Duzib093G0468, Duzib106G1427, Duzib168G1661, Duzib170G0847

Hydrolase component DCP2 (1):
Duzib114G0196

Regulatory component DCP5 (3):
Duzib138G0091 Duzib138G0661 Duzib268G1333

Scaffold component VCS (5):
Duzib170G0551, Duzib192G0376, Duzib213G0425, Duzib235G0083, Duzib268G1004

MapMan bin: RNA processing > RNA surveillance > mRNA deadenylation-dependent decay > mRNA decapping complex
Identifier: 16.4.2.2
Parent bin: RNA processing > RNA surveillance > mRNA deadenylation-dependent decay
Child terms with annotated genes: RNA processing > RNA surveillance > mRNA deadenylation-dependent decay > mRNA decapping complex > regulatory component DCP1 (4); RNA processing > RNA surveillance > mRNA deadenylation-dependent decay > mRNA decapping complex > hydrolase component DCP2 (1); RNA processing > RNA surveillance > mRNA deadenylation-dependent decay > mRNA decapping complex > regulatory component DCP5 (3); RNA processing > RNA surveillance > mRNA deadenylation-dependent decay > mRNA decapping complex > scaffold component VCS (5)
